Organism: Acinetobacter equi. Proteins placed by automatic annotation (unreviewed entries).

Sub-pathway: prephenate from chorismate
Step 1 of 1: chorismate mutase (EC 5.4.99.5); prephenate dehydratase (EC 4.2.1.51). Genes: AOY20_10150 (A0A0N9VEK9)
  chorismate = prephenate [RHEA:13897]
  prephenate + H(+) = 3-phenylpyruvate + CO2 + H2O [RHEA:21648]

Pathway: prephenate biosynthesis (metabolic intermediate biosynthesis) in Acinetobacter equi.
